Organism: Homo sapiens

Predicted complexes listed under this subunit:
- SFTPC, EPCAM, PTGS1, [this subunit], ADGRA2 [hu.MAP3]

Subunit: ADGRA3